Organism: Microvirga brassicacearum. Proteins placed by automatic annotation (unreviewed entries).

Sub-pathway: (S)-dihydroorotate from bicarbonate
Step 1 of 3: carbamoyl-phosphate synthase (glutamine-hydrolyzing) (EC 6.3.5.5); glutaminase (EC 3.5.1.2). Genes: carA (FEZ63_11765, A0A5N3PBV4)
  hydrogencarbonate + L-glutamine + 2 ATP + H2O = carbamoyl phosphate + L-glutamate + 2 ADP + phosphate + 2 H(+) [RHEA:18633]
  L-glutamine + H2O = L-glutamate + NH4(+) [RHEA:15889]
Step 1 of 3: carbamoyl-phosphate synthase (glutamine-hydrolyzing) (EC 6.3.5.5); carbamoyl-phosphate synthase (ammonia) (EC 6.3.4.16). Genes: carB (FEZ63_11790, A0A5N3PBK1)
  hydrogencarbonate + L-glutamine + 2 ATP + H2O = carbamoyl phosphate + L-glutamate + 2 ADP + phosphate + 2 H(+) [RHEA:18633]
  hydrogencarbonate + NH4(+) + 2 ATP = carbamoyl phosphate + 2 ADP + phosphate + 2 H(+) [RHEA:18029]
Step 2 of 3: aspartate carbamoyltransferase (EC 2.1.3.2). Genes: pyrB (FEZ63_06150, A0A5N3PEM8)
  carbamoyl phosphate + L-aspartate = N-carbamoyl-L-aspartate + phosphate + H(+) [RHEA:20013]
Step 3 of 3: dihydroorotase (EC 3.5.2.3). Genes: pyrC (FEZ63_06160, A0A5N3PER9)
  (S)-dihydroorotate + H2O = N-carbamoyl-L-aspartate + H(+) [RHEA:24296]

Sub-pathway: orotate from (S)-dihydroorotate (quinone route)
Step 1 of 1: dihydroorotate dehydrogenase (quinone) (EC 1.3.5.2). Genes: FEZ63_16205 (A0A5N3P8B2)
  (S)-dihydroorotate + a quinone = orotate + a quinol [RHEA:30187]

Sub-pathway: UMP from orotate
Step 1 of 2: orotate phosphoribosyltransferase (EC 2.4.2.10). Genes: pyrE (FEZ63_16515, A0A5N3P7Z0)
  orotidine 5'-phosphate + diphosphate = orotate + 5-phospho-alpha-D-ribose 1-diphosphate [RHEA:10380]
Step 2 of 2: orotidine-5'-phosphate decarboxylase (EC 4.1.1.23). Genes: pyrF (FEZ63_09560, A0A5N3PCR3)
  orotidine 5'-phosphate + H(+) = UMP + CO2 [RHEA:11596]

Pathway: UMP biosynthesis via de novo pathway (pyrimidine metabolism) in Microvirga brassicacearum.
